One subsystem of AGORA2 Rothia mucilaginosa M508, a genome-scale metabolic model of Rothia mucilaginosa M508, version 2.01: 37 reactions and 34 genes.

1. Adenylate Kinase, EC 2.7.4.3
   AMP + ATP <-> 2 ADP  (cytosol)
   Genes: 563033.4.471_17.peg or 563033.4.891_17.peg

2. adenylate kinase (dTTP)
   AMP + dTTP <-> ADP + dTDP  (cytosol)
   Genes: 563033.4.471_17.peg or 563033.4.891_17.peg

3. adenylate kinase (Inorganic triphosphate), EC 2.7.4.3
   AMP + triphosphate(5-) <-> ADP + Diphosphate  (cytosol)
   Genes: HMPREF0737_RS04560 or WP_005505015.1 or HMPREF0737_RS02400 or WP_005505906.1

4. Adentylate Kinase (GTP), EC 2.7.4.10, 2.7.4.4
   AMP + GTP <-> ADP + GDP  (cytosol)
   Genes: 563033.4.471_17.peg or 563033.4.891_17.peg

5. adenylate kinase (dATP)
   AMP + dATP <-> ADP + dADP  (cytosol)
   Genes: 563033.4.471_17.peg or 563033.4.891_17.peg

6. guanylate kinase (GMPdATP), EC 2.7.4.8
   dATP + GMP <-> dADP + GDP  (cytosol)
   Genes: WP_005505951.1 or HMPREF0737_RS04675

7. ATP:AMP Phosphotransferase Ec:2.7.4.11
   ATP + dAMP(2-) <-> ADP + dADP  (cytosol)
   Genes: WP_005505015.1 or HMPREF0737_RS04560 or HMPREF0737_RS02400 or WP_005505906.1

8. adenylate kinase (dCTP)
   AMP + dCTP <-> ADP + dCDP  (cytosol)
   Genes: 563033.4.471_17.peg or 563033.4.891_17.peg

9. Cytidylate Kinase (dCMP), EC 2.7.4.13, 2.7.4.14, 2.7.4.25
   ATP + dCMP <-> ADP + dCDP  (cytosol)
   Genes: WP_005506623.1 or HMPREF0737_RS06455

10. adenylate kinase (dGTP)
   AMP + dGTP <-> ADP + dGDP  (cytosol)
   Genes: 563033.4.471_17.peg or 563033.4.891_17.peg

11. Deoxyguanylate Kinase (dGMP:ATP), EC 2.7.4.12, 2.7.4.13, 2.7.4.8
   ATP + dGMP <-> ADP + dGDP  (cytosol)
   Genes: (HMPREF0737_RS04675 or WP_005505951.1) or (HMPREF0737_RS04675 or WP_005505951.1)

12. Adenylate Cyclase, EC 4.6.1.1
   ATP -> 3,5-cyclic AMP(1-) + Diphosphate  (cytosol)
   Genes: (HMPREF0737_RS09020 or WP_005507009.1 or HMPREF0737_RS07415 or WP_005504617.1) or (HMPREF0737_RS09020 or WP_005507009.1 or HMPREF0737_RS07415 or WP_005504617.1)

13. Adenosine Kinase, EC 2.7.1.20, 2.7.1.74
   Adenosine + ATP -> ADP + AMP + H+  (cytosol)
   Genes: HMPREF0737_RS05340 or WP_005506221.1

14. ADPribose Diphosphatase, EC 3.6.1.13
   ADPribose + H2O -> AMP + 2 H+ + alpha-D-Ribose 5-phosphate  (cytosol)
   Genes: WP_005507365.1 or HMPREF0737_RS06490

15. Adenylosuccinate Synthase, EC 6.3.4.4
   L-aspartate + GTP + IMP -> N6-(1,2-Dicarboxyethyl)-AMP + GDP + 2 H+ + phosphate  (cytosol)
   Genes: 563033.4.1684.peg

16. 3, 5-Bisphosphate Nucleotidase, EC 3.1.3.7, 3.1.3.97
   H2O + adenosine 3,5-bismonophosphate(4-) -> AMP + phosphate  (cytosol)

17. ITPcytidine 5-phosphotransferase, EC 2.7.4.14
   Cytidine + ITP(3-) -> CMP + H+ + IDP(3-)  (cytosol)
   Genes: HMPREF0737_RS06455 or WP_005506623.1

18. Cytidylate Kinase (CMP), EC 2.7.4.14, 2.7.4.25
   ATP + CMP <-> ADP + CDP  (cytosol)
   Genes: HMPREF0737_RS06455 or WP_005506623.1

19. adenylate kinase (CTP)
   AMP + CTP <-> ADP + CDP  (cytosol)
   Genes: 563033.4.471_17.peg or 563033.4.891_17.peg

20. Ribonucleoside-Diphosphate Reductase (CDP), EC 1.17.4.1
   CDP + Reduced thioredoxin -> dCDP + H2O + Oxidized thioredoxin  (cytosol)
   Genes: HMPREF0737_RS04335 and HMPREF0737_RS04330 and HMPREF0737_RS04340

21. dCTP deaminase, EC 3.5.4.13
   dCTP + H2O + H+ -> dUTP + Ammonium  (cytosol)
   Genes: HMPREF0737_RS06675 or WP_005509013.1

22. adenylate kinase (dUTP)
   AMP + dUTP <-> ADP + dUDP  (cytosol)
   Genes: 563033.4.471_17.peg or 563033.4.891_17.peg

23. ATP:dUMP Phosphotransferase, EC 3.2.1.18
   ATP + dUMP <-> ADP + dUDP  (cytosol)
   Genes: (HMPREF0737_RS04675 or WP_005505951.1) or WP_044146157.1

24. IMP Dehydrogenase, EC 1.1.1.205
   H2O + IMP + NAD+ -> H+ + NADH + Xanthosine 5-phosphate  (cytosol)
   Genes: 563033.4.506_19.peg

25. GMP Synthase, EC 6.3.5.2
   ATP + L-glutamine + H2O + Xanthosine 5-phosphate -> AMP + L-glutamate + GMP + 2 H+ + Diphosphate  (cytosol)
   Genes: 563033.4.504_17.peg or 563033.4.505_17.peg

26. Guanylate Kinase (GMP:ATP), EC 2.7.4.8
   ATP + GMP <-> ADP + GDP  (cytosol)
   Genes: (HMPREF0737_RS04675 or WP_005505951.1) or (WP_005505951.1 or HMPREF0737_RS04675)

27. ATP:nucleoside-phosphate phosphotransferase
   ATP + Nucleoside phosphate <-> ADP + Nucleoside diphosphate  (cytosol)
   Genes: WP_005505951.1 or HMPREF0737_RS04675

28. Ribonucleoside-Diphosphate Reductase (ADP), EC 1.17.4.1
   ADP + Reduced thioredoxin -> dADP + H2O + Oxidized thioredoxin  (cytosol)
   Genes: HMPREF0737_RS04340 and HMPREF0737_RS04330 and HMPREF0737_RS04335

29. Ribonucleoside-Diphosphate Reductase (GDP), EC 1.17.4.1
   GDP + Reduced thioredoxin -> dGDP + H2O + Oxidized thioredoxin  (cytosol)
   Genes: HMPREF0737_RS04335 and HMPREF0737_RS04330 and HMPREF0737_RS04340

30. Ribonucleoside-Diphosphate Reductase (UDP), EC 1.17.4.1
   Reduced thioredoxin + UDP -> dUDP + H2O + Oxidized thioredoxin  (cytosol)
   Genes: HMPREF0737_RS04335 and HMPREF0737_RS04340 and HMPREF0737_RS04330

31. Sulfate Adenylyltransferase, EC 2.7.7.4
   ATP + H+ + sulfate -> 5-adenylyl sulfate(2-) + Diphosphate  (cytosol)
   Genes: 563033.4.1305_11.peg or 563033.4.1307_4.peg or 563033.4.430_11.peg

32. Thymidylate Synthase, EC 2.1.1.45
   dUMP + 5,10-Methylenetetrahydrofolate -> 7,8-Dihydrofolate + dTMP  (cytosol)
   Genes: 563033.4.396_20.peg

33. DTMP Kinase, EC 2.7.4.12, 2.7.4.13, 2.7.4.9
   ATP + dTMP -> ADP + dTDP  (cytosol)
   Genes: HMPREF0737_RS07990 or WP_044146157.1

34. UMP Kinase, EC 2.7.4.14, 2.7.4.22, 2.7.4.4
   ATP + UMP <-> ADP + UDP  (cytosol)
   Genes: (WP_005505906.1 or HMPREF0737_RS02400 or HMPREF0737_RS04560 or WP_005505015.1) or (WP_005505951.1 or HMPREF0737_RS04675)

35. CTP Synthase (NH3), EC 6.3.4.2
   ATP + Ammonium + UTP -> ADP + CTP + 2 H+ + phosphate  (cytosol)
   Genes: HMPREF0737_RS06495

36. dCTP deaminase, EC 3.5.4.13
   CTP + H2O + H+ -> Ammonium + UTP  (cytosol)
   Genes: HMPREF0737_RS06675 or WP_005509013.1

37. Uridine triphosphate:AMP phosphotransferase, EC 2.7.4.10
   AMP + UTP <-> ADP + UDP  (cytosol)
   Genes: 563033.4.471_17.peg or 563033.4.891_17.peg

Genes: 563033.4.471_17.peg, 563033.4.891_17.peg, HMPREF0737_RS04560, WP_005505015.1, HMPREF0737_RS02400, WP_005505906.1, HMPREF0737_RS09020, WP_005507009.1, HMPREF0737_RS07415, WP_005504617.1, HMPREF0737_RS05340, WP_005506221.1, WP_005507365.1, HMPREF0737_RS06490, 563033.4.1684.peg, HMPREF0737_RS06495, HMPREF0737_RS06455, WP_005506623.1, HMPREF0737_RS06675, WP_005509013.1, HMPREF0737_RS04675, WP_005505951.1, HMPREF0737_RS07990, WP_044146157.1, 563033.4.504_17.peg, 563033.4.505_17.peg, 563033.4.506_19.peg, HMPREF0737_RS04340, HMPREF0737_RS04330, HMPREF0737_RS04335, 563033.4.1305_11.peg, 563033.4.1307_4.peg, 563033.4.430_11.peg, 563033.4.396_20.peg

Subsystem: Nucleotide interconversion